Organism: Kribbella sandramycini. Proteins placed by automatic annotation (unreviewed entries).

Other members. Genes: HPO96_01760 (A0A7Y4KUM0)

Pathway: phosphatidylethanolamine biosynthesis (phospholipid metabolism) in Kribbella sandramycini.
